Taurine and hypotaurine metabolism - Polistes fuscatus (common paper wasp)
KEGG pathway pfuc00430
Organism: Polistes fuscatus (common paper wasp) (Eukaryotes > Animals > Insects > Hymenoptera)
Projected from a reference pathway through KEGG orthologs, so not all of it need apply to this organism.
Class: Metabolism > Metabolism of other amino acids

Reactions
* L-Cysteine => 3-Sulfino-L-alanine. L-Cysteine + Oxygen <=> 3-Sulfino-L-alanine (R00893, EC 1.13.11.20). Catalysed by cysteine dioxygenase: 122514131.
* L-Cysteate => Taurine. L-Cysteate <=> Taurine + CO2 (R01682, EC 4.1.1.15, 4.1.1.29). Catalysed by glutamate decarboxylase: Gad1 (122515435); sulfinoalanine decarboxylase / aspartate 1-decarboxylase: black (122520558), 122521266, 122523699.
* Taurine => 5-L-Glutamyl-taurine. (5-L-Glutamyl)-peptide + Taurine <=> Peptide + 5-L-Glutamyl-taurine (R01687, EC 2.3.2.2). Catalysed by gamma-glutamyltranspeptidase / glutathione hydrolase / leukotriene-C4 hydrolase: 122515139, 122524908.
* 3-Sulfino-L-alanine => Hypotaurine. 3-Sulfino-L-alanine <=> Hypotaurine + CO2 (R02466, EC 4.1.1.15, 4.1.1.29). Catalysed by glutamate decarboxylase: Gad1; sulfinoalanine decarboxylase / aspartate 1-decarboxylase: black, 122521266, 122523699.
* Cysteamine => Hypotaurine. Cysteamine + Oxygen <=> Hypotaurine (R02467, EC 1.13.11.19). Catalysed by cysteamine dioxygenase: 122517456.

Compounds on the reference map, across all species
Pyruvate; Acetyl-CoA; L-Glutamate; 2-Oxoglutarate; Acetate; L-Alanine; Acetaldehyde; Sulfite; L-Cysteine; Acetyl phosphate; Taurine; L-Cysteate; Hypotaurine; Sulfoacetaldehyde; 3-Sulfino-L-alanine; Cysteamine; Taurocyamine; N-Phosphotaurocyamine; Taurocholate; 2-Hydroxyethanesulfonate; 5-L-Glutamyl-taurine; Aminoacetaldehyde; Sulfoacetate; Sulfoacetyl-CoA

Related pathways
* Cysteine and methionine metabolism; Glutathione metabolism; Pyruvate metabolism; Sulfur metabolism
